Pathway: Nitrogen metabolism - Pediococcus acidilactici
KEGG pathway paci00910
Organism: Pediococcus acidilactici (Prokaryotes > Bacteria > Bacilli > Pediococcus)
Derived from the reference map by orthology, which does not show that the pathway is active here.
Class: Metabolism > Energy metabolism

The biological process of the nitrogen cycle is a complex interplay among different microorganisms catalyzing different reactions, where nitrogen is found in various oxidation states ranging from +5 in nitrate to -3 in ammonia. The core nitrogen cycle involves four reduction pathways and two oxidation pathways. Nitrogen fixation is the process of reducing atmospheric molecular nitrogen to ammonia, a biologically useful reduced form incorporated into amino acids and other vital compounds. The ability of fixing atmospheric nitrogen by the nitrogenase enzyme complex is present in restricted prokaryotes (diazotrophs). The other reduction pathways are assimilatory nitrate reduction and dissimilatory nitrate reduction both for conversion to ammonia, and denitrification. Denitrification is a respiration in which nitrate or nitrite is reduced as a terminal electron acceptor under low oxygen or anoxic conditions, producing gaseous nitrogen compounds (N2, NO and N2O) to the atmosphere. The two oxidation pathways are nitrification and anaerobic ammonium oxidation (anammox). Nitrification is the oxidation of ammonia (NH3) with oxygen into nitrite followed by the oxidation of nitrite into nitrate. The first step is performed by ammonia-oxidizing microorganisms (e.g., Nitrosomonas and Nitrosococcus) and the second step by nitrite-oxidizing microorganisms (e.g., Nitrobacter). Anammox is a biochemical process of oxidizing ammonium (NH4+) into dinitrogen gas (N2) using nitrite as an electron acceptor. It occurs in the anammoxosome, a membrane bound compartment inside the cytoplasm, of anammox bacteria (e.g., Planctomycetes).

## Reactions
- Carbamoyl phosphate => Carbamate. ATP + Carbamate <=> ADP + Carbamoyl phosphate (R01395, EC 2.7.2.2). Catalysed by carbamate kinase: A4V11_07025.
- Ammonia => L-Glutamine. ATP + L-Glutamate + Ammonia <=> ADP + Orthophosphate + L-Glutamine (R00253, EC 6.3.1.2). Catalysed by glutamine synthetase: A4V11_00940.
- CO2 => HCO3-. HCO3- + H+ <=> CO2 + H2O (R10092, EC 4.2.1.1). Catalysed by carbonic anhydrase: A4V11_02505.
